D-alanine biosynthesis in Vulcanibacillus modesticaldus

Class: Amino-acid biosynthesis. Proteins placed by automatic annotation (unreviewed entries).

Sub-pathway: D-alanine from L-alanine
Step 1 of 1: alanine racemase (EC 5.1.1.1). Genes: BHF71_05540 (A0A1D2YWW3)
  L-alanine = D-alanine [RHEA:20249]
